PHAs Metabolism in Lutimaribacter saemankumensis DSM 28010
Subsystem of EMBL GEMs Lutimaribacter saemankumensis DSM 28010, a genome-scale metabolic model of Lutimaribacter saemankumensis DSM 28010. It holds 14 reactions and 2 genes.
The model file names no subsystems; reactions are grouped by the subsystem or pathway that their identifiers have in BiGG, VMH, KEGG or MetaCyc, so a group may be only a fragment of its pathway.

1. DPHAPC100
   CoA + C10:0-Medium-chain length Polyhydroxyalkanoate. => (R)-Hydroxydecanoyl-CoA + Medium-chain length Polyhydroxyalkanoate growing.  (cytosol)
   Genes: WP_090029814.1

2. PHAPC100
   (R)-Hydroxydecanoyl-CoA + Medium-chain length Polyhydroxyalkanoate growing. => CoA + C10:0-Medium-chain length Polyhydroxyalkanoate.  (cytosol)
   Genes: WP_090028163.1

3. PHAPC120
   (R)-3-Hydroxydodecanoyl-CoA + Medium-chain length Polyhydroxyalkanoate growing. => CoA + C12:0-Medium-chain length Polyhydroxyalkanoate.  (cytosol)
   Genes: WP_090028163.1

4. DPHAPC120
   CoA + C12:0-Medium-chain length Polyhydroxyalkanoate. => (R)-3-Hydroxydodecanoyl-CoA + Medium-chain length Polyhydroxyalkanoate growing.  (cytosol)
   Genes: WP_090029814.1

5. PHAPC121
   (R)-Hydroxydodecanoyl-5-en-CoA + Medium-chain length Polyhydroxyalkanoate growing. => CoA + C12:1-Medium-chain length Polyhydroxyalkanoate.  (cytosol)
   Genes: WP_090028163.1

6. DPHAPC121
   CoA + C12:1-Medium-chain length Polyhydroxyalkanoate. => (R)-Hydroxydodecanoyl-5-en-CoA + Medium-chain length Polyhydroxyalkanoate growing.  (cytosol)
   Genes: WP_090029814.1

7. PHAPC140
   (R)-3-hydroxytetradecanoyl-coa + Medium-chain length Polyhydroxyalkanoate growing. => CoA + C14:0-Medium-chain length Polyhydroxyalkanoate.  (cytosol)
   Genes: WP_090028163.1

8. DPHAPC140
   CoA + C14:0-Medium-chain length Polyhydroxyalkanoate. => (R)-3-hydroxytetradecanoyl-coa + Medium-chain length Polyhydroxyalkanoate growing.  (cytosol)
   Genes: WP_090029814.1

9. PHAPC141
   (R)-3-hydroxy-cis-myristol-7-eoyl-CoA + Medium-chain length Polyhydroxyalkanoate growing. => CoA + C14:1-Medium-chain length Polyhydroxyalkanoate.  (cytosol)
   Genes: WP_090028163.1

10. DPHAPC141
   CoA + C14:1-Medium-chain length Polyhydroxyalkanoate. => (R)-3-hydroxy-cis-myristol-7-eoyl-CoA + Medium-chain length Polyhydroxyalkanoate growing.  (cytosol)
   Genes: WP_090029814.1

11. PHAPC60
   (R)-Hydroxyhexanoyl-CoA + Medium-chain length Polyhydroxyalkanoate growing. => CoA + C6:0-Medium-chain length Polyhydroxyalkanoate  (cytosol)
   Genes: WP_090028163.1

12. DPHAPC60
   CoA + C6:0-Medium-chain length Polyhydroxyalkanoate => (R)-Hydroxyhexanoyl-CoA + Medium-chain length Polyhydroxyalkanoate growing.  (cytosol)
   Genes: WP_090029814.1

13. PHAPC80
   (R)-Hydroxyoctanoyl-CoA + Medium-chain length Polyhydroxyalkanoate growing. => CoA + C8:0-Medium-chain length Polyhydroxyalkanoate.  (cytosol)
   Genes: WP_090028163.1

14. DPHAPC80
   CoA + C8:0-Medium-chain length Polyhydroxyalkanoate. => (R)-Hydroxyoctanoyl-CoA + Medium-chain length Polyhydroxyalkanoate growing.  (cytosol)
   Genes: WP_090029814.1

Genes: WP_090029814.1, WP_090028163.1